Organism: Falsiroseomonas stagni DSM 19981. Proteins placed by automatic annotation (unreviewed entries).

Member: 3-hydroxyisobutyrate dehydrogenase (EC 1.1.1.31). Genes: SAMN02745775_11065 (A0A1I4D9R8)
  3-hydroxy-2-methylpropanoate + NAD(+) = 2-methyl-3-oxopropanoate + NADH + H(+) [RHEA:17681]

Pathway: L-valine degradation (amino-acid degradation) in Falsiroseomonas stagni DSM 19981.
